A KEGG organism pathway
Organism: Leminorella grimontii (Prokaryotes > Bacteria > Enterobacteria > Leminorella)
Derived from the reference map by orthology, which does not show that the pathway is active here.
Only part of this genome's gene assignments is listed here.

Reactions
L-Aspartate => 4-Phospho-L-aspartate. ATP + L-Aspartate <=> ADP + 4-Phospho-L-aspartate (R00480, EC 2.7.2.4). Catalysed by aspartate kinase: lysC (V8L73_02495); bifunctional aspartokinase / homoserine dehydrogenase 1: thrA (V8L73_14215).
Sulfate => Adenylyl sulfate. ATP + Sulfate <=> Diphosphate + Adenylyl sulfate (R00529, EC 2.7.7.4). Catalysed by sulfate adenylyltransferase subunit 1: cysN (V8L73_06645); sulfate adenylyltransferase subunit 2: cysD (V8L73_06640).
Pyruvate + L-Aspartate 4-semialdehyde => (2S,4S)-4-Hydroxy-2,3,4,5-tetrahydrodipicolinate. L-Aspartate 4-semialdehyde + Pyruvate <=> (2S,4S)-4-Hydroxy-2,3,4,5-tetrahydrodipicolinate + H2O (R10147, EC 4.3.3.7). Catalysed by 4-hydroxy-tetrahydrodipicolinate synthase: V8L73_06790.
(2S,4S)-4-Hydroxy-2,3,4,5-tetrahydrodipicolinate => 2,3,4,5-Tetrahydrodipicolinate. 2,3,4,5-Tetrahydrodipicolinate + NAD+ + H2O <=> (2S,4S)-4-Hydroxy-2,3,4,5-tetrahydrodipicolinate + NADH + H+ (R04198, EC 1.17.1.8). Catalysed by 4-hydroxy-tetrahydrodipicolinate reductase: dapB (V8L73_14095).
(2S,4S)-4-Hydroxy-2,3,4,5-tetrahydrodipicolinate => 2,3,4,5-Tetrahydrodipicolinate. 2,3,4,5-Tetrahydrodipicolinate + NADP+ + H2O <=> (2S,4S)-4-Hydroxy-2,3,4,5-tetrahydrodipicolinate + NADPH + H+ (R04199, EC 1.17.1.8). Catalysed by 4-hydroxy-tetrahydrodipicolinate reductase: dapB.

Other genes on the map
asd (V8L73_01590): aspartate-semialdehyde dehydrogenase [K00133; EC 1.2.1.11]

Name of this pathway: Monobactam biosynthesis - Leminorella grimontii
KEGG pathway lgb00261
Class: Metabolism > Biosynthesis of other secondary metabolites

Monobactams are beta-lactam antibiotics containing a monocyclic beta-lactam nucleus, which is structurally different from penicillin and cephalosporin core structures with another fused ring. This diagram shows biosynthesis of nocardicin A, a naturally occurring monobactam, via the pentapeptide formed by condensation of L-4-hydroxyphenylglycine (L-pHPG), L-arginine and L-serine. Other naturally occurring monobactams are also shown but the biosynthetic pathway is not yet fully characterized. Sulfazecin and other 3-aminomonobactamic acid derivatives are derived from serine or threonine, and tabtoxinine-beta-lactam is a phytotoxin. Aztreonam, a synthetic monobactam originally isolated as SQ 26,180 from Chromobacterium violaceum, is the first clinically used monobactam.
